L-phenylalanine biosynthesis in Dictyobacter alpinus

Class: Amino-acid biosynthesis. Proteins placed by automatic annotation (unreviewed entries).

Sub-pathway: phenylpyruvate from prephenate
Step 1 of 1: prephenate dehydratase (EC 4.2.1.51). Genes: pheA (KDA_29720, A0A402B817)
  prephenate + H(+) = 3-phenylpyruvate + CO2 + H2O [RHEA:21648]
